Organism: Mus musculus (translated from human by orthology)
Evidence: text mining, prediction, high-throughput screens or automatic expansion of pathway diagrams; not curated as such by hand

Text-mined or predicted regulation:
- Transcription factors without a cited paper, each regulates transcription of [this gene product]: Cebpa, Ctcf, Egr1, Esr1, Fos, Foxa1, Gata2, Gata3, Hnf4a, Sox2, Stat1, Tfap2c, Tp53 [PAZAR, DoRothEA confidence D]; Pcgf2 [ReMap, DoRothEA confidence D]

Target: Tnfaip8l3
Identifier: Q3TBL6
Protein name: Tumor necrosis factor alpha-induced protein 8-like protein 3